One subsystem of EMBL GEMs Clostridium kluyveri DSM 555, a genome-scale metabolic model of Clostridium kluyveri DSM 555: 3 reactions and 3 genes.
The model file names no subsystems; reactions are grouped by the subsystem or pathway that their identifiers have in BiGG, VMH, KEGG or MetaCyc, so a group may be only a fragment of its pathway.

1. DCMP deaminase, EC 3.5.4.12
   DCMP + H+ + H2O <=> DUMP + Ammonium  (cytosol)
   Genes: WP_012104019.1

2. Pyrimidine-nucleoside phosphorylase (cytosine), EC 2.4.2.2
   Cytosine + Alpha-D-Ribose 1-phosphate => Cytidine + Phosphate  (cytosol)
   Genes: WP_012101629.1

3. Uridine kinase (ITP:Uridine), EC 2.7.1.48
   ITP + Uridine => H+ + IDP + UMP  (cytosol)
   Genes: WP_012103919.1

Genes: WP_012104019.1, WP_012101629.1, WP_012103919.1

Subsystem: Pyrimidine metabolism